A KEGG organism pathway
Organism: Sphingomonas psychrotolerans (Prokaryotes > Bacteria > Alphaproteobacteria > Sphingomonas)
Genes are placed on KEGG's reference pathway by orthology. The organism may not use every step.

## Reactions
Dolichyl phosphate D-mannose + [Protein]-L-serine => (Man)1 (Ser/Thr)1. Dolichyl phosphate D-mannose + [Protein]-L-serine <=> Dolichyl phosphate + G13027 (R07620, EC 2.4.1.109). Catalysed by dolichyl-phosphate-mannose-protein mannosyltransferase: CVN68_10335.

## Compounds on the reference map, across all species
CTP; CDP-ribitol; D-Ribitol 5-phosphate; [Protein]-L-serine; Dolichyl phosphate D-mannose; (GlcNAc)1 (Man)1 (Ser/Thr)1; (Man)1 (Ser/Thr)1; (GlcNAc)2 (Man)1 (Ser/Thr)1; (Gal)1 (GlcA)1 (GlcNAc)1 (Man)1 (Ser/Thr)1; (Gal)2 (GlcA)1 (GlcNAc)2 (Man)1 (Ser/Thr)1; O-Mannose core M1; (Gal)1 (GlcNAc)1 (Man)1 (Neu5Ac)1 (Ser/Thr)1; O-Mannose core M2; (GlcNAc)1 (Man)1 (Ser/Thr)1; (Gal)1 (GlcA)1 (GlcNAc)1 (Man)1 (S)1 (Ser/Thr)1; (Gal)2 (GlcA)1 (GlcNAc)2 (Man)1 (S)1 (Ser/Thr)1; (Gal)2 (GlcNAc)2 (Man)1 (Neu5Ac)2 (Ser/Thr)1; O-mannose core M3; Phospho-core M3; (GalNAc)1 (GlcNAc)1 (Man)1 (Rib-ol)1 (P)2 (Ser/Thr)1; (GalNAc)1 (GlcNAc)1 (Man)1 (Rib-ol)2 (P)3 (Ser/Thr)1; (GalNAc)1 (GlcNAc)1 (Man)1 (Rib-ol)2 (Xyl)1 (P)3 (Ser/Thr)1; (GalNAc)1 (GlcA)1 (GlcNAc)1 (Man)1 (Rib-ol)2 (Xyl)1 (P)3 (Ser/Thr)1; (GalNAc)1 (GlcA)1 (GlcNAc)1 (Man)1 (Rib-ol)2 (Xyl)2 (P)3 (Ser/Thr)1; (GalNAc)1 (GlcA)2 (GlcNAc)1 (Man)1 (Rib-ol)2 (Xyl)2 (P)3 (Ser/Thr)1; (GalNAc)1 (GlcA)2 (GlcNAc)1 (Man)1 (Rib-ol)2 (Xyl)2 (*)1 (P)3 (Ser/Thr)1; (Gal)1 (GlcNAc)1 (LFuc)1 (Man)1 (Ser/Thr)1

This pathway is Mannose type O-glycan biosynthesis - Sphingomonas psychrotolerans.
KEGG pathway sphc00515
Class: Metabolism > Glycan biosynthesis and metabolism

Biosynthesis of mammalian O-mannosyl glycans is initiated by the transfer of mannose from mannose-P-Dol to serine or threonine residue, followed by extensions with N-acetylglucosamine (GlcNAc) and galactose (Gal) to generate core M1, M2 and M3 glycans. Core M1 and M2 glycans can then be further attached by fucose residues, sialic acid terminals and sulfatded glucuroinc acid terminals. Core M3 glycan is involved in the synthesis of alpha-dystroglycan, a heavily glycosylated protein found in muscle and brain tissues. Core M3 glycan contains a tandem repeat of ribitol 5-phosphate (Rbo5P) and -alpha3-GlcA-beta3-Xyl- repeating structures. Defects of genes encoding core glycans and modified core M3 glycans are associated with various congenital diseases, such as muscular dystrophies caused by reduced O-mannosylation of alpha-dystroglycan in skeletal muscles.
